Glutathione biosynthesis in Marinobacterium lutimaris

Class: Sulfur metabolism. Proteins placed by automatic annotation (unreviewed entries).

Sub-pathway: glutathione from L-cysteine and L-glutamate
Step 1 of 2: glutamate--cysteine ligase (EC 6.3.2.2). Genes: gshA (SAMN05444390_104365, A0A1H6D0M6)
  L-cysteine + L-glutamate + ATP = gamma-L-glutamyl-L-cysteine + ADP + phosphate + H(+) [RHEA:13285]
Step 2 of 2: glutathione synthase (EC 6.3.2.3). Genes: gshB (SAMN05444390_105344, A0A1H6DAL5)
  gamma-L-glutamyl-L-cysteine + glycine + ATP = glutathione + ADP + phosphate + H(+) [RHEA:13557]
